Cell cycle organisation > mitosis and meiosis > metaphase to anaphase transition > Anaphase-Promoting Complex/Cyclosome (APC/C)-dependent ubiquitination > APC/C E3 ubiquitin protein ligase complex > catalytic core subcomplex > component APC10
Anthoceros agrestis, MapMan bin assignment (PLAZA 5.0)

Identifier: 13.3.3.1.1.3.2
Parent bin: Cell cycle organisation > mitosis and meiosis > metaphase to anaphase transition > Anaphase-Promoting Complex/Cyclosome (APC/C)-dependent ubiquitination > APC/C E3 ubiquitin protein ligase complex > catalytic core subcomplex

Genes assigned to this bin (1):
- AagrBONN_evm.TU.Sc2ySwM_362.2207
